RNA biosynthesis > RNA polymerase II-dependent transcription > transcription elongation > SPT6-IWS1 transcription elongation complex > component SPT6
Glycine max, MapMan bin assignment (PLAZA 5.0)

Identifier: 15.3.5.4.1
Parent bin: RNA biosynthesis > RNA polymerase II-dependent transcription > transcription elongation > SPT6-IWS1 transcription elongation complex

Genes assigned to this bin (3):
- LOC100804204 (transcription elongation factor SPT6-like)
- LOC100808591 (transcription elongation factor SPT6 homolog)
- LOC100809136 (transcription elongation factor SPT6 homolog)
